MapMan bin: Protein modification > glycosylation > N-linked glycosylation > complex N-glycan maturation > beta-1,2-xylosyltransferase
Species: Beta vulgaris
Database: MapMan bin assignment (PLAZA 5.0)
Identifier: 18.1.1.6.7
Parent bin: Protein modification > glycosylation > N-linked glycosylation > complex N-glycan maturation

Genes assigned to this bin (2):
- EL10Ac4g07632
- EL10Ac4g07633
